# Notch signaling pathway - Helobdella robusta
KEGG pathway hro04330
Organism: Helobdella robusta (Eukaryotes > Animals > other Protostomes > Annelids)
Projected from a reference pathway through KEGG orthologs, so not all of it need apply to this organism.
Class: Environmental Information Processing > Signal transduction

[Interactions and regulation (reference wiring, genes placed by orthology)]
HELRODRAFT_77153 [DLL] activates HELRODRAFT_72015 [NOTCH1].
HELRODRAFT_72015 [NOTCH1] activates HELRODRAFT_191022 [DTX]/HELRODRAFT_82010 [DTX].
HELRODRAFT_72015 [NOTCH1] is linked to HELRODRAFT_186992 [RBPSUH]/HELRODRAFT_190647 [RBPSUH] via Notch intracellular domain.
HELRODRAFT_186992 [RBPSUH]/HELRODRAFT_190647 [RBPSUH] binds HELRODRAFT_104662 [SNW1].
HELRODRAFT_186992 [RBPSUH]/HELRODRAFT_190647 [RBPSUH] induces expression of HELRODRAFT_98385 [HEY].
HELRODRAFT_190982 [JAG1] activates and inhibits HELRODRAFT_72015 [NOTCH1].
HELRODRAFT_110821 [NUMBL] inhibits HELRODRAFT_72015 [NOTCH1].
The complex of HELRODRAFT_98923 [APH1] + HELRODRAFT_114139 [PSEN1]/HELRODRAFT_87358 [PSEN1] + HELRODRAFT_89658 [PSENEN] + HELRODRAFT_190817 [NCSTN] activates HELRODRAFT_72015 [NOTCH1].
HELRODRAFT_168416 [EP300] group (HELRODRAFT_168416 [EP300], HELRODRAFT_192840 [EP300], HELRODRAFT_95876 [EP300], HELRODRAFT_67491 [PCAF], HELRODRAFT_77335 [PCAF]) activates HELRODRAFT_186992 [RBPSUH]/HELRODRAFT_190647 [RBPSUH].
HELRODRAFT_112621 [DVL] inhibits HELRODRAFT_72015 [NOTCH1].
The complex of HELRODRAFT_194553 [HDAC1_2] + HELRODRAFT_156953 [CTBP] inhibits HELRODRAFT_186992 [RBPSUH]/HELRODRAFT_190647 [RBPSUH].
The complex of HELRODRAFT_194553 [HDAC1_2] + HELRODRAFT_184828 [GRO]/HELRODRAFT_87650 [GRO]/HELRODRAFT_99110 [GRO] inhibits HELRODRAFT_186992 [RBPSUH]/HELRODRAFT_190647 [RBPSUH].
The complex of HELRODRAFT_194553 [HDAC1_2] + HELRODRAFT_156362 [CIR] inhibits HELRODRAFT_186992 [RBPSUH]/HELRODRAFT_190647 [RBPSUH].

[Genes]
HELRODRAFT_77153: hypothetical protein [K06051]
HELRODRAFT_190982: hypothetical protein [K06052]
HELRODRAFT_72015: hypothetical protein [K02599]
HELRODRAFT_186992: hypothetical protein [K06053]
HELRODRAFT_190647: hypothetical protein [K06053]
HELRODRAFT_98385: hypothetical protein [K09091]
HELRODRAFT_112621: hypothetical protein [K02353]
HELRODRAFT_110821: hypothetical protein [K06057]
HELRODRAFT_191022: hypothetical protein [K06058; EC 2.3.2.27]
HELRODRAFT_82010: hypothetical protein [K06058; EC 2.3.2.27]
HELRODRAFT_114139: hypothetical protein [K04505; EC 3.4.23.-]
HELRODRAFT_87358: hypothetical protein [K04505; EC 3.4.23.-]
HELRODRAFT_89658: hypothetical protein [K06170]
HELRODRAFT_190817: hypothetical protein [K06171]
HELRODRAFT_98923: hypothetical protein [K06172]
HELRODRAFT_168416: hypothetical protein [K04498; EC 2.3.1.48]
HELRODRAFT_192840: hypothetical protein [K04498; EC 2.3.1.48]
HELRODRAFT_95876: hypothetical protein [K04498; EC 2.3.1.48]
HELRODRAFT_67491: hypothetical protein [K06062; EC 2.3.1.48]
HELRODRAFT_77335: hypothetical protein [K06062; EC 2.3.1.48]
HELRODRAFT_104662: hypothetical protein [K06063]
HELRODRAFT_156953: hypothetical protein [K04496; EC 1.1.1.428]
HELRODRAFT_184828: hypothetical protein [K04497]
HELRODRAFT_87650: hypothetical protein [K04497]
HELRODRAFT_99110: hypothetical protein [K04497]
HELRODRAFT_156362: hypothetical protein [K06066]
HELRODRAFT_194553: hypothetical protein [K06067; EC 3.5.1.98]
